Organism: Nocardia gamkensis. Proteins placed by automatic annotation (unreviewed entries).

Sub-pathway: (S)-ureidoglycolate from allantoate (aminidohydrolase route)
Step 1 of 1: allantoicase (EC 3.5.3.4). Genes: alc (HGB38_13340, A0A7X6L3X4)
  allantoate + H2O = (S)-ureidoglycolate + urea [RHEA:11016]

Pathway: (S)-allantoin degradation (nitrogen metabolism) in Nocardia gamkensis.
